A KEGG organism pathway
Organism: Shewanella zhangzhouensis (Prokaryotes > Bacteria > other Gammaproteobacteria > Shewanella)
Genes are placed on KEGG's reference pathway by orthology. The organism may not use every step.

Reactions
3-[(3aS,4S,5R,7aS)-5-Hydroxy-7a-methyl-1-oxooctahydro-1H-inden-4-yl]-3-oxopropanoyl-CoA => Acetyl-CoA + (3aS,4S,5R,7aS)-5-Hydroxy-7a-methyl-1-oxooctahydro-1H-indene-4-carboxyl-CoA. 3-[(3aS,4S,5R,7aS)-5-Hydroxy-7a-methyl-1-oxooctahydro-1H-inden-4-yl]-3-oxopropanoyl-CoA + CoA <=> (3aS,4S,5R,7aS)-5-Hydroxy-7a-methyl-1-oxooctahydro-1H-indene-4-carboxyl-CoA + Acetyl-CoA (R13479, EC 2.3.1.16). Catalysed by acetyl-CoA acyltransferase: fadA (K0H63_00100), fadI (K0H63_12105).
9-Carboxy-6-methyl-3,7-dioxononanoyl-CoA => Acetyl-CoA + 7-Carboxy-4-methyl-5-oxoheptanoyl-CoA. 9-Carboxy-6-methyl-3,7-dioxononanoyl-CoA + CoA <=> 7-Carboxy-4-methyl-5-oxoheptanoyl-CoA + Acetyl-CoA (R13483, EC 2.3.1.16). Catalysed by acetyl-CoA acyltransferase: fadA, fadI.
3,24-Dioxocholest-4-en-26-oyl-CoA => Propanoyl-CoA + 3-Oxochol-4-en-24-oyl-CoA. 3,24-Dioxocholest-4-en-26-oyl-CoA + CoA <=> 3-Oxochol-4-en-24-oyl-CoA + Propanoyl-CoA (R13467, EC 2.3.1.16). Catalysed by acetyl-CoA acyltransferase: fadA, fadI.
3,22-Dioxochol-4-en-24-oyl-CoA => Acetyl-CoA + 3-Oxopregnene-20-carboxyl-CoA. 3,22-Dioxochol-4-en-24-oyl-CoA + CoA <=> 3-Oxopregnene-20-carboxyl-CoA + Acetyl-CoA (R13471, EC 2.3.1.16). Catalysed by acetyl-CoA acyltransferase: fadA, fadI.

This pathway is Steroid degradation - Shewanella zhangzhouensis.
KEGG pathway szh00984
Class: Metabolism > Xenobiotics biodegradation and metabolism
